RNA biosynthesis > RNA polymerase II-dependent transcription > transcription elongation > SPT6-IWS1 transcription elongation complex
Oryza sativa Kitaake, MapMan bin assignment (PLAZA 5.0)

Identifier: 15.3.5.4
Parent bin: RNA biosynthesis > RNA polymerase II-dependent transcription > transcription elongation
Child terms with annotated genes: RNA biosynthesis > RNA polymerase II-dependent transcription > transcription elongation > SPT6-IWS1 transcription elongation complex > component SPT6 (1); RNA biosynthesis > RNA polymerase II-dependent transcription > transcription elongation > SPT6-IWS1 transcription elongation complex > component IWS1 (1)

RNA biosynthesis > RNA polymerase II-dependent transcription > transcription elongation > SPT6-IWS1 transcription elongation complex > component SPT6 (1):
- OsKitaake05g197700

RNA biosynthesis > RNA polymerase II-dependent transcription > transcription elongation > SPT6-IWS1 transcription elongation complex > component IWS1 (1):
OsKitaake01g032400
